LTBP3
Organism: Macaca mulatta

Receptors in cell-cell communication lists:
- ITGB5: listed by ConnectomeDB2025; inferred from the human pair; PMID 12358597